Organism: Petunia axillaris
Source: MapMan bin assignment (PLAZA 5.0)

Genes assigned to this bin (1):
- Peaxi162Scf00192g00005

MapMan bin: External stimuli response > pathogen > effector-triggered immunity (ETI) network > regulatory protein (NDR1)
Identifier: 26.9.2.3
Parent bin: External stimuli response > pathogen > effector-triggered immunity (ETI) network
